One subsystem of Gut microbiome atlas model msp_1859, a genome-scale metabolic model of unclassified Alistipes (metagenomic species pangenome msp_1859): 4 reactions.
The model file names no subsystems; reactions are grouped by the subsystem or pathway that their identifiers have in BiGG, VMH, KEGG or MetaCyc, so a group may be only a fragment of its pathway.

1. 4-Hydroxybenzoate carboxy-lyase, EC 4.1.1.61
   H+ + 4-Hydroxybenzoate → CO2 + Phenol  (cytosol)

2. 4-Nitrophenyl phosphate phosphohydrolase, EC 3.1.3.1, 3.1.3.2, 3.1.3.41
   H2O + 4-Nitrophenyl phosphate → Phosphate + H+ + PNP  (cytosol)

3. anthranilyl-CoA,NADH:oxygen oxidoreductase (de-aromatizing), EC 1.14.13.40
   2 NADH + O2 + 2 H+ + Anthranilyl-CoA → H2O + 2 NAD + 2-Amino-5-oxo-cyclohex-1-enecarboxy-CoA  (cytosol)

4. anthranilyl-CoA,NADH:oxygen oxidoreductase (de-aromatizing), EC 1.14.13.40
   2 NADPH + O2 + 2 H+ + Anthranilyl-CoA → H2O + 2 NADP + 2-Amino-5-oxo-cyclohex-1-enecarboxy-CoA  (cytosol)

Subsystem: Aminobenzoate degradation